Target: A0A8I5ZKN1
Organism: Rattus norvegicus (translated from human by orthology)
Identifier: A0A8I5ZKN1

Regulation collected from pathway and interaction resources:
- Prkcb (Protein kinase C beta type) acts on A0A8I5ZKN1 [PhosphoSite, SIGNOR, iPTMnet; PMID 22188018, 28696251]
- A0A8I6GFF2 acts on A0A8I5ZKN1 [HPRD, HPRD-phos; PMID 9719562]
- Prkca acts on A0A8I5ZKN1 [SIGNOR; PMID 22188018]
- Prkce acts on A0A8I5ZKN1 [PhosphoSite, SIGNOR, iPTMnet; PMID 22188018]
- Foxp3 regulates transcription of A0A8I5ZKN1 [HTRIdb; PMID 20554955]
- Transcription factors without a cited paper, each regulates transcription of A0A8I5ZKN1: Myc [ReMap, RegNetwork, TRED, DoRothEA confidence B]
- Binding partners, no direction known: A0A8I5ZKN1 [HINT, HPRD; PMID 14699104, 17007872, 24248336, 26258637, 27623148]; A6HH90 [HINT, HPRD, Lit-BM-17, SPIKE, Wang; PMID 12470645, 16148947, 17030804, 16713569]; Cftr [HINT, InnateDB; PMID 17462998, 21455491]; Evi5 [DIP, HINT, IntAct; PMID 17229837, 26496610, 35271311]; Gdi2 [HINT, HPRD, SPIKE; PMID 10512627, 35271311, 16189514]; Myo5a [HINT, HPRD; PMID 27623148, 19009530]; Myo5b [HINT, HPRD, HuRI, InnateDB, Lit-BM-17, SPIKE; PMID 11408590, 11495908, 17462998, 17507647, 24248336, 26553929, 16713569]; Optn [BioGRID, HINT, Lit-BM-17; PMID 16905101, 17626244, 24056041]; Pi4kb [DIP, HINT, IntAct; PMID 24876499, 26756197, 26885694]; Psen1 [HPRD, SPIKE; PMID 10369872, 16189514]; Psen2 [HPRD, SPIKE; PMID 10369872]; Ptgir [HINT, Lit-BM-17; PMID 18832025, 21653824, 20395296]; Rab11fip1 [HINT, HPRD, IntAct, Lit-BM-17, SPIKE, Wang; PMID 11495908, 11786538, 15181150, 17353931, 26496610, 33961781, 35271311, 17145710]; Rab11fip2 [BioGRID, DIP, HINT, HPRD, HuRI, IntAct, KEGG, Lit-BM-17, Wang; PMID 17156409, 16905101, 11481332, 11495908, 11994279, 15304524, 16473632, 16734419, 17082457, 24056041, 26496610, 29997244, 33961781, 35271311, 32296183, 32814053]; Rab3ip [DIP, HINT, IntAct; PMID 20308558, 26258637, 21273506]; Wdr44 [HINT, HPRD, SPIKE; PMID 26496610, 33961781, 35271311, 10077598, 10464283, 16189514]